Homologous recombination - Aureliella helgolandensis
KEGG pathway ahel03440
Organism: Aureliella helgolandensis (Prokaryotes > Bacteria > Planctomycetota > Aureliella)
Derived from the reference map by orthology, which does not show that the pathway is active here.
Class: Genetic Information Processing > Replication and repair

Genes
- recJ (Q31a_04090): Single-stranded-DNA-specific exonuclease RecJ [K07462; EC 3.1.-.-]
- ssb (Q31a_50900): Single-stranded DNA-binding protein [K03111]
- recO (Q31a_00790): DNA repair protein RecO [K03584]
- recR (Q31a_53780): Recombination protein RecR [K06187]
- recA (Q31a_57820): Protein RecA [K03553]
- polA_4 (Q31a_24140): DNA polymerase I [K02335; EC 2.7.7.7]
- ruvA (Q31a_56300): Holliday junction ATP-dependent DNA helicase RuvA [K03550]
- ruvB_2 (Q31a_58600): Holliday junction ATP-dependent DNA helicase RuvB [K03551; EC 5.6.2.4]
- ruvC (Q31a_56290): Crossover junction endodeoxyribonuclease RuvC [K01159; EC 3.1.21.10]
- recG (Q31a_01580): ATP-dependent DNA helicase RecG [K03655; EC 5.6.2.4]
- dnaE (Q31a_54330): DNA polymerase III subunit alpha [K02337; EC 2.7.7.7]
- dnaN (Q31a_00030): DNA polymerase III subunit beta [K02338; EC 2.7.7.7]
- dnaX_2 (Q31a_53800): DNA polymerase III subunit tau [K02343; EC 2.7.7.7]
- Q31a_54880: DNA polymerase III subunit delta [K02340; EC 2.7.7.7]
- dnaX_1 (Q31a_46950): DNA polymerase III subunit tau [K02341; EC 2.7.7.7]
- polC (Q31a_58090): DNA polymerase III PolC-type [K02342; EC 2.7.7.7]
- priA (Q31a_57350): Primosomal protein N' [K04066; EC 5.6.2.4]
